AGORA2 Edwardsiella tarda EIB202: Aminosugar metabolism
Organism: Edwardsiella tarda EIB202
19 reactions and 38 genes.

1. Hexosaminidase (AHEXASE3), EC 3.2.1.52
   N,N-diacetylchitobiose + H2O <=> 2 N-acetyl-D-glucosamine  (cytosol)
   Genes: ETAE_RS00100 or ETAE_RS12125

2. UDPglucosamine 4-epimerase (G4E)
   UDP-glucosamine <=> UDP-galactosamine  (cytosol)
   Genes: galE or ETAE_RS05680 or ETAE_RS11855

3. Phosphoacetylglucosamine Mutase (ACGAMPM), EC 5.4.2.3
   N-acetyl-D-glucosamine 6-phosphate(2-) <=> N-Acetyl-D-glucosamine 1-phosphate  (cytosol)
   Genes: deoB or ETAE_RS02345

4. UDP-N-Acetylglucosamine Diphosphorylase (UAGDP), EC 2.7.7.23
   N-Acetyl-D-glucosamine 1-phosphate + H+ + UTP => Diphosphate + UDP-N-acetyl-alpha-D-glucosamine(2-)  (cytosol)
   Genes: 498217.4.3271_5_4.peg

5. UDP-N-acetylglucosamine 2-epimerase (UAG2E), EC 5.1.3.14
   UDP-N-acetyl-alpha-D-glucosamine(2-) <=> UDP-N-acetyl-D-mannosamine  (cytosol)
   Genes: ETAE_RS17195 or ETAE_RS00455 or neuC or wecB

6. UDP-N-acetyl-D-mannosamine oxidoreductase (UACMAMO), EC 1.1.1.336
   H2O + 2 NAD+ + UDP-N-acetyl-D-mannosamine => 3 H+ + 2 NADH + UDP-N-acetyl-D-mannosaminouronate  (cytosol)
   Genes: ETAE_RS00460 or wecC

7. UDP-N-acetyl-D-glucosamine 2-epimerase (Hydrolysis) (UAG2EMA), EC 3.2.1.183, 5.1.3.14, 5.1.3.7
   H2O + UDP-N-acetyl-alpha-D-glucosamine(2-) <=> N-acetyl-D-mannosamine + H+ + UDP  (cytosol)
   Genes: ETAE_RS17195 or ETAE_RS00455 or neuC or wecB

8. N-acetylneuraminate synthase (ACNAMS), EC 2.5.1.56, 4.1.3.19
   N-acetyl-D-mannosamine + H2O + Phosphoenolpyruvate => N-acetylneuraminate + phosphate  (cytosol)
   Genes: (ETAE_RS17190 or neuB) or metK

9. N-Acetylneuraminate lyase (ACNML), EC 4.1.3.3
   N-acetylneuraminate => N-acetyl-D-mannosamine + Pyruvate  (cytosol)
   Genes: (nanA or L1P05_RS04565 or ETAE_RS04405 or ETAE_RS06505) or (nanA or L1P05_RS04565 or ETAE_RS04405 or ETAE_RS06505)

10. N-Acetyl-D-Mannosamine Kinase (AMANK), EC 2.7.1.60
   N-acetyl-D-mannosamine + ATP => N-acetyl-D-mannosamine 6-phosphate(2-) + ADP + H+  (cytosol)
   Genes: ETAE_RS06515 or L1P05_RS04570 or ETAE_RS02505 or nanK or nanK

11. N-Acetylneuraminate 9-Phosphate Pyruvate-Lyase (Pyruvate-Phosphorylating) (ACNAM9PL), EC 2.5.1.57
   N-acetyl-D-mannosamine 6-phosphate(2-) + H2O + Phosphoenolpyruvate => N-Acetylneuraminate 9-phosphate + phosphate  (cytosol)
   Genes: metK

12. N-acetylmannosamine 6-phosphate epimerase (AMANAPEr), EC 5.1.3.9
   N-acetyl-D-mannosamine 6-phosphate(2-) <=> N-acetyl-D-glucosamine 6-phosphate(2-)  (cytosol)
   Genes: L1P05_RS02590 or ETAE_RS02510

13. N-Acetylglucosamine-6-Phosphate Deacetylase (AGDC), EC 3.5.1.25
   N-acetyl-D-glucosamine 6-phosphate(2-) + H2O => Acetate + D-Glucosamine 6-phosphate  (cytosol)
   Genes: ETAE_RS12155 or nagA or nagA or ETAE_RS11705

14. Glucosamine-6-Phosphate Deaminase (G6PDA), EC 3.5.99.6
   D-Glucosamine 6-phosphate + H2O => D-Fructose 6-phosphate + Ammonium  (cytosol)
   Genes: nagB or ETAE_RS12150

15. Glutamine-Fructose-6-Phosphate Transaminase (GF6PTA), EC 2.6.1.16
   D-Fructose 6-phosphate + L-glutamine => D-Glucosamine 6-phosphate + L-glutamate  (cytosol)
   Genes: 498217.4.3272.peg

16. CMP Sialic Acid Synthase (CMPSAS), EC 2.7.7.43
   N-acetylneuraminate + CTP => CMP-N-acetyl-beta-neuraminate(2-) + Diphosphate  (cytosol)
   Genes: ETAE_RS05700

17. UDP-N-Acetylglucosamine 4-Epimerase (UAG4E), EC 5.1.3.7
   UDP-N-acetyl-alpha-D-glucosamine(2-) <=> UDP-N-acetyl-D-galactosamine(2-)  (cytosol)
   Genes: galE or ETAE_RS05680 or ETAE_RS11855

18. UDP-N-acetylglucosamine acyltransferase (UAGAAT), EC 2.3.1.129
   (R)-3-Hydroxytetradecanoyl-[acyl-carrier protein] + UDP-N-acetyl-alpha-D-glucosamine(2-) <=> acyl carrier protein + UDP-3-O-(3-hydroxytetradecanoyl)-N-acetylglucosamine  (cytosol)
   Genes: lpxA or ETAE_RS03620

19. UDP-N-acetylglucosamine 1-carboxyvinyltransferase (EC 2.5.1.7) (UAGCVT_r)
   Phosphoenolpyruvate + UDP-N-acetyl-alpha-D-glucosamine(2-) <=> phosphate + UDP-N-acetyl-3-O-(1-carboxyvinyl)-D-glucosamine  (cytosol)
   Genes: ETAE_RS02455 or murA

Genes: deoB, ETAE_RS02345, metK, ETAE_RS17190, neuB, nanA, L1P05_RS04565, ETAE_RS04405, ETAE_RS06505, ETAE_RS12155, nagA, ETAE_RS11705, ETAE_RS00100, ETAE_RS12125, L1P05_RS02590, ETAE_RS02510, ETAE_RS06515, L1P05_RS04570, ETAE_RS02505, nanK, ETAE_RS05700, galE, ETAE_RS05680, ETAE_RS11855, nagB, ETAE_RS12150, 498217.4.3272.peg, ETAE_RS00460, wecC, ETAE_RS17195, ETAE_RS00455, neuC, wecB, lpxA, ETAE_RS03620, ETAE_RS02455, murA, 498217.4.3271_5_4.peg